violdelphin biosynthesis

Organism: Amaranthus hypochondriacus
Source: AhypochondriacusCyc enzyme list, placed on PMN pathways by enzyme name (computationally predicted pathway/genome database)

Reaction steps:
1. UDP-β-L-rhamnose + delphinidin-3-O-β-D-glucoside => delphinidin 3-rutinoside + UDP + H+ (EC 2.4.1.-; RXN-15350)
   no enzyme is linked to this step in the database
2. delphinidin 3-rutinoside + 1-O-4-hydroxybenzoyl-β-D-glucose => delphinidin 3-O-rutinoside-7-O-glucoside + 4-hydroxybenzoate (EC 2.4.1.-; RXN-15351)
   no enzyme is linked to this step in the database
3. delphinidin 3-O-rutinoside-7-O-glucoside + 1-O-4-hydroxybenzoyl-β-D-glucose => delphinidin 3-O-rutinoside-7-O-(6-O-(p-hydroxybenzoyl)-glucoside) + D-glucopyranose (EC 2.3.1.-; RXN-15352)
   enzyme: delphinidin3-rutinoside 7-glucoside acyltransferase, encoded by AH000663, AH021142, AH007059
4. delphinidin 3-O-rutinoside-7-O-(6-O-(p-hydroxybenzoyl)-glucoside) + 1-O-4-hydroxybenzoyl-β-D-glucose => delphinidin 3-O-rutinoside-7-O-(6-O-(4-O-(glucosyl)-oxybenzoyl)-glucoside) + 4-hydroxybenzoate + H+ (EC 2.4.1.-; RXN-15353)
   no enzyme is linked to this step in the database
5. delphinidin 3-O-rutinoside-7-O-(6-O-(4-O-(glucosyl)-oxybenzoyl)-glucoside) + 1-O-4-hydroxybenzoyl-β-D-glucose => violdelphin + D-glucopyranose (EC 2.3.1.-; RXN-15354)
   enzyme: delphinidin 3-O-rutinoside-7-O-(6-O-(4-O-(glucosyl)-oxybenzoyl)-glucoside acyltransferase, encoded by AH000663, AH021142, AH007059

Genes (3): AH000663, AH021142, AH007059

Identifier: PWY-7458
Pathway class: Anthocyanin Biosynthesis
Linked pathways: delphinidin-3-O-β-D-glucoside -> anthocyanin biosynthesis (delphinidin 3-O-glucoside)
Expected taxonomic range: Magnoliopsida
Expected taxonomic range: Magnoliopsida
References: PMID 19554240, 7763601, 17174991, 12353624, 20971893, 22673029, 24179131

Summary (from the reference record of this pathway):
The occurrence of 7-polyacylated anthocyanins as the main pigments inducing blue color(s) in flowers has been reported from various plant families [PMID 19554240]. Many of them are delphinidin derivatives which have been found in the Campanulaceae family, for instance violdelphin (this pathway) [PMID 7763601], campanin [PMID 7763601] and platyconin but also in the Asteracea family where cinerarin dominates and the Goodeniaceae family with Leschenaultia blue anthocyanin 1 as the principal blue flower pigment [PMID 17174991]. The formation and color depth of the blue hues depend on the developmental stage of the sepals during anthesis [PMID 12353624] or the genetic constitution of the plants which in turn reflects the activation and specificities of the involved enzymes. The formation of delphinidin 3-O-rutinoside from delphinidin-3-O-β-D-glucoside is considered the first committed step in the violdelphin biosynthesis followed by the crucial step of the 7-O-glucosylation of the delphinidin 3-rutinoside to yield delphinidin 3-O-rutinoside-7-O-glucoside [PMID 20971893, 22673029]. The anthocyanin 3,7-diglucosides are also the initial point for the biosynthesis of pigments other than delphinidin derivatives (see cyanidin 3,7-diglucoside polyacylation biosynthesis). The noteworthiness of this pathway is the utilization of one acyl-glucose donor, i.e. 1-O-4-hydroxybenzoyl-β-D-glucose by both glucosyltransferases and acetyltransferases which further furnish the delphinidin 7-O-side chain. The donor provides both glucosyl- and p-hydroxybenzoyl groups and in doing so serves as a zwitter donor in the violdelphin biosynthesis [PMID 24179131]. The two acylation steps in the pathway, i.e. the conversion of delphinidin 3-O-rutinoside-7-O-glucoside to delphinidin 3-O-rutinoside-7-O-(6-O-(p-hydroxybenzoyl)-glucoside) and delphinidin 3-O-rutinoside-7-O-(6-O-(4-O-(glucosyl)-oxybenzoyl)-glucoside) to violdelphin have been demonstrated in crude extracts from sepals of Delphinium grandiflorum. Although the cDNA (SCPL2) for the acyl-glucose dependent anthocyanin glucoside(s) acyltransferase was obtained the expression in an recombinant organism failed but its molecular function could be confirmed in vivo in white Delphinium varieties where the gene was absent [PMID 24179131]. Two cDNA's encoding for the acyl-glucose dependent anthocyanin 7-O-(6-O-(p-hydroxybenzoyl)-glucoside) glucosyltransferase catalyzing the conversion of delphinidin 3-O-rutinoside-7-O-(6-O-(p-hydroxybenzoyl)-glucoside) to delphinidin 3-O-rutinoside-7-O-(6-O-(4-O-(glucosyl)-oxybenzoyl)-glucoside) were also isolated, expressed in E. coli and biochemically identified. Both, glucosyltransferase and acyltransferase were localized to the vacuole which coincides with the localization of violdelphin [PMID 24179131] and the occurrence of other enzymes of the pathway [PMID 20971893, 22673029].
